Acinetobacter baumannii VB82

Carbohydrate-active enzymes of this genome, by CAZy family (locus or protein name [GenBank protein]).
Taxonomy ID: 470
Lineage: cellular organisms; Bacteria; Pseudomonadati; Pseudomonadota; Gammaproteobacteria; Moraxellales; Moraxellaceae; Acinetobacter; Acinetobacter calcoaceticus/baumannii complex
Glycoside Hydrolases (GH) in 24 proteins; GlycosylTransferases (GT) in 23 proteins; Carbohydrate Esterases (CE) in 3 proteins; Carbohydrate-Binding Modules (CBM) in 5 proteins

GH3 (1): HBK86_00595 (NagZ) [QJH19939.1]
GH19 (1): HBK86_11215 [QJH21857.1]
GH23 (7): HBK86_11950 [QJH21993.1]; HBK86_19100 [QJH23260.1]; HBK86_15630 [QJH22648.1]; HBK86_13990 [QJH22364.1]; HBK86_11275 [QJH21868.1]; HBK86_06800 [QJH21056.1]; HBK86_14005 [QJH23673.1]
GH23+CBM50+CBM50+CBM50+CBM50+CBM50+CBM50+CBM50+CBM50 (1): HBK86_03355 [QJH20423.1]
GH24 (2): HBK86_11905 [QJH21984.1]; HBK86_06845 [QJH21065.1]
GH25 (1): HBK86_19165 [QJH23273.1]
GH103 (2): HBK86_12180 (MltB) [QJH22037.1]; HBK86_18180 [QJH23101.1]
GH108 (5): HBK86_04180 [QJH20574.1]; HBK86_09495 [QJH21544.1]; HBK86_00360 [QJH19894.1]; HBK86_04535 [QJH20641.1]; HBK86_12405 [QJH22078.1]
GHnc (3): HBK86_21070 (fragment) [QJH23938.1]; HBK86_13510 (MltG) [QJH22279.1]; HBK86_12185 [QJH22038.1]
GT2 (6): HBK86_13300 [QJH22244.1]; HBK86_18495 [QJH23153.1]; HBK86_13805 [QJH22335.1]; HBK86_10615 (PgaC) [QJH21751.1]; HBK86_11015 [QJH21825.1]; HBK86_02765 (PgaC) [QJH20320.1]
GT4 (6): HBK86_18475 (fragment) [QJH23149.1]; HBK86_18490 [QJH23152.1]; HBK86_15235 [QJH22582.1]; HBK86_00605 [QJH23495.1]; HBK86_00010 [QJH19828.1]; HBK86_15245 [QJH22584.1]
GT8 (1): HBK86_15220 [QJH22579.1]
GT19 (1): HBK86_07210 (LpxB) [QJH21130.1]
GT20 (1): HBK86_02005 (fragment) [QJH23520.1]
GT28 (1): HBK86_17245 (MurG) [QJH22933.1]
GT30 (1): HBK86_17120 [QJH22908.1]
GT51 (3): HBK86_03010 (MtgA) [QJH20364.1]; HBK86_11740 (MrcB) [QJH21957.1]; HBK86_16510 (PonA) [QJH22803.1]
GT119 (2): HBK86_12175 (RodA) [QJH22036.1]; HBK86_19475 (FtsW) [QJH23332.1]
GT122 (1): HBK86_18485 [QJH23151.1]
CE4 (1): HBK86_17325 (PuuE) [QJH22946.1]
CE4+GH153 (1): HBK86_02760 (PgaB) [QJH20319.1]
CE11 (1): HBK86_17215 [QJH22927.1]
CBM50 (4): HBK86_02090 (LysM) [QJH20200.1]; HBK86_17420 [QJH22963.1]; HBK86_19030 [QJH23251.1]; HBK86_12985 [QJH22184.1]